Pathway: Fructose and mannose metabolism - Bifidobacterium catenulatum subsp. kashiwanohense JCM 15439 = DSM 21854
KEGG pathway bks00051
Organism: Bifidobacterium catenulatum subsp. kashiwanohense JCM 15439 = DSM 21854 (Prokaryotes > Bacteria > Actinomycetota > Bifidobacterium)
The steps and any description are KEGG's general ones. This genome's genes are matched to them by orthology.
Class: Metabolism > Carbohydrate metabolism

[Reactions]
  D-Fructose => D-Fructose 6-phosphate. ATP + D-Fructose <=> ADP + D-Fructose 6-phosphate (R00760, EC 2.7.1.4). Catalysed by fructokinase: BBKW_1398.
  D-Fructose 1,6-bisphosphate <=> D-Glyceraldehyde 3-phosphate. D-Fructose 1,6-bisphosphate <=> Glycerone phosphate + D-Glyceraldehyde 3-phosphate (R01068, EC 4.1.2.13). Catalysed by fructose-bisphosphate aldolase, class II: BBKW_0067.
  D-Glyceraldehyde 3-phosphate <=> Glycerone phosphate (R01015, EC 5.3.1.1). Catalysed by triosephosphate isomerase (TIM): BBKW_1021.
  D-Fructose 1-phosphate <=> Glycerone phosphate + D-Glyceraldehyde (R02568, EC 4.1.2.13). Catalysed by fructose-bisphosphate aldolase, class II: BBKW_0067.
  alpha-D-Glucose <=> D-Fructose (R00878, EC 5.3.1.5). Catalysed by xylose isomerase: BBKW_0455.
  L-Fuconate => 2-Dehydro-3-deoxy-L-fuconate. L-Fuconate <=> 2-Dehydro-3-deoxy-L-fuconate + H2O (R03688, EC 4.2.1.68). Catalysed by L-fuconate dehydratase: BBKW_1837.
  beta-L-Fucopyranose => L-Fucono-1,5-lactone. beta-L-Fucopyranose + NADP+ <=> L-Fucono-1,5-lactone + NADPH + H+ (R13105, EC 1.1.1.435). Catalysed by L-fucose dehydrogenase: BBKW_1836.
